Methane metabolism in uncultured Gardnerella sp.
Subsystem of 293424.6 (emmamglass/bacterialvaginosis_interactions), a genome-scale metabolic model of uncultured Gardnerella sp.. It holds 3 reactions and 3 genes.
The model file names no subsystems; reactions are grouped by the subsystem or pathway that their identifiers have in BiGG, VMH, KEGG or MetaCyc, so a group may be only a fragment of its pathway.
Gene identifiers with a prefix, such as emt:CPZ25_004365, appear to be sequence matches in KEGG and can belong to other species.

- H4MPT + L-Serine <-> 5,10-Methylenetetrahydromethanopterin + H2O + Glycine in the cytosol. 5,10-methylenetetrahydromethanopterin:glycine hydroxymethyltransferase (EC 2.1.2.-, 2.1.2.1), encoded by emt:CPZ25_004365.
- CO2 + 3 H+ + Reducedferredoxin <-> CO + H2O + Oxidizedferredoxin in the cytosol. carbon-monoxide,water:ferredoxin oxidoreductase (EC 1.2.7.4), encoded by cthm:CFE_0172.
- Glycerone-phosphate + Glyceraldehyde3-phosphate <-> D-fructose-1,6-bisphosphate in the cytosol. Fructose-Bisphosphate Aldolase, Putative (EC 4.1.2.13), encoded by gvg:HMPREF0421_20056.